EMBL GEMs Leuconostoc kimchii IMSNU 11154: Nucleotide Salvage Pathway
Organism: Leuconostoc kimchii IMSNU 11154
68 reactions and 36 genes.
The model file names no subsystems; reactions are grouped by the subsystem or pathway that their identifiers have in BiGG, VMH, KEGG or MetaCyc, so a group may be only a fragment of its pathway.

1. Adenine deaminase (ADD), EC 3.5.4.2
   Adenine + H+ + H2O -> Hypoxanthine + Ammonium  (cytosol)
   Genes: WP_013102445.1

2. Hypoxanthine phosphoribosyltransferase (Hypoxanthine) (HXPRT), EC 2.4.2.8
   Hypoxanthine + 5-Phospho-alpha-D-ribose 1-diphosphate -> IMP + Diphosphate  (cytosol)
   Genes: WP_013103614.1

3. Adenylate kinase (ADK1), EC 2.7.4.3
   AMP + ATP <-> 2 ADP  (cytosol)
   Genes: WP_013103454.1

4. Adentylate kinase (GTP) (ADK3), EC 2.7.4.4
   AMP + GTP <-> ADP + GDP  (cytosol)
   Genes: WP_013103454.1

5. Adenine phosphoribosyltransferase (ADPT), EC 2.4.2.8
   Adenine + 5-Phospho-alpha-D-ribose 1-diphosphate -> AMP + Diphosphate  (cytosol)
   Genes: WP_013103680.1 or WP_013103871.1

6. ATP amine hydrolysis (spontaneous) (ATPHs), EC 3.5.4.18
   ATP + H+ + H2O -> ITP + Ammonium  (cytosol)
   Genes: none (spontaneous)

7. Adentylate kinase (ITP) (ADK4)
   AMP + ITP <-> ADP + IDP  (cytosol)
   Genes: WP_013103454.1

8. Nucleoside-triphosphatase (ITP) (NTP10), EC 3.6.1.5
   H2O + ITP -> H+ + IDP + Phosphate  (cytosol)
   Genes: WP_013102629.1

9. Nucleoside triphosphate pyrophosphorylase (itp) (NTPP9), EC 3.6.1.8
   H2O + ITP -> H+ + IMP + Diphosphate  (cytosol)
   Genes: WP_013103817.1

10. Cytosine deaminase (CSND), EC 3.5.4.1
   Cytosine + H+ + H2O -> Ammonium + Uracil  (cytosol)
   Genes: WP_013103511.1

11. Uracil phosphoribosyltransferase (UPPRT), EC 2.4.2.9
   5-Phospho-alpha-D-ribose 1-diphosphate + Uracil -> Diphosphate + UMP  (cytosol)
   Genes: WP_013102600.1 or WP_013103939.1

12. 5'-nucleotidase (UMP) (NTD2), EC 3.1.3.5
   H2O + UMP -> Phosphate + Uridine  (cytosol)
   Genes: WP_013103412.1 or WP_013975164.1

13. Uridine kinase  ATPUridine (URIK1), EC 2.7.1.48
   ATP + Uridine -> ADP + H+ + UMP  (cytosol)
   Genes: WP_013102686.1

14. UMP kinase (UMPK), EC 2.7.4.4
   ATP + UMP <-> ADP + UDP  (cytosol)
   Genes: WP_013102381.1 or WP_013104014.1

15. Uridine kinase (GTP:Uridine) (URIK2), EC 2.7.1.48
   GTP + Uridine -> GDP + H+ + UMP  (cytosol)
   Genes: WP_013102686.1

16. Cytidylate kinase (CMP) (CYTK1), EC 2.7.4.25
   ATP + CMP <-> ADP + CDP  (cytosol)
   Genes: WP_013104014.1

17. Nucleoside-diphosphate kinase (ATP:CDP) (NDPK3), EC 2.7.4.6
   ATP + CDP <-> ADP + CTP  (cytosol)
   Genes: WP_013103741.1

18. Nucleoside-triphosphatase (CTP) (NTP5), EC 3.6.1.5
   CTP + H2O -> CDP + H+ + Phosphate  (cytosol)
   Genes: WP_013102629.1

19. Ribonucleoside-diphosphate reductase (CDP) (RNDR3), EC 1.17.4.1
   CDP + Reduced thioredoxin -> DCDP + H2O + Oxidized thioredoxin  (cytosol)
   Genes: WP_013102626.1 or (WP_013103478.1 and WP_013103480.1)

20. Cytidylate kinase (dCMP) (CYTK2), EC 2.7.4.25
   ATP + DCMP <-> ADP + DCDP  (cytosol)
   Genes: WP_013104014.1

21. Nucleoside-diphosphate kinase (ATP:dCDP) (NDPK7), EC 2.7.4.6
   ATP + DCDP <-> ADP + DCTP  (cytosol)
   Genes: WP_013103741.1

22. Ribonucleoside triphosphate reductase  CTP (RNTR3), EC 1.17.4.2
   CTP + Reduced thioredoxin -> DCTP + H2O + Oxidized thioredoxin  (cytosol)
   Genes: WP_012304810.1

23. Deoxyadenylate kinase (DADK), EC 2.7.4.3
   ATP + DAMP <-> ADP + DADP  (cytosol)
   Genes: WP_013103454.1 or WP_013104019.1

24. Nucleoside-diphosphate kinase (ATP:dADP) (NDPK8), EC 2.7.4.6
   ATP + DADP <-> ADP + DATP  (cytosol)
   Genes: WP_013103741.1

25. GTP amine hydrolysis (spontaneous) (GTPHs)
   GTP + H+ + H2O -> Ammonium + XTP  (cytosol)
   Genes: none (spontaneous)

26. Nucleoside triphosphate pyrophosphorylase (xtp) (NTPP11), EC 3.6.1.66
   H2O + XTP -> H+ + Diphosphate + Xanthosine 5'-phosphate  (cytosol)
   Genes: WP_013103817.1

27. 5'-nucleotidase (XMP) (NTD10), EC 3.1.3.5
   H2O + Xanthosine 5'-phosphate -> Phosphate + Xanthosine  (cytosol)
   Genes: WP_013103412.1

28. Xanthosine hydrolase (XTSNH), EC 3.2.2.1
   H2O + Xanthosine -> D-Ribose + Xanthine  (cytosol)
   Genes: WP_013102803.1 or WP_013104081.1

29. Xanthine phosphoribosyltransferase (XPPT), EC 2.4.2.8
   5-Phospho-alpha-D-ribose 1-diphosphate + Xanthine -> Diphosphate + Xanthosine 5'-phosphate  (cytosol)
   Genes: WP_013102742.1

30. Guanine phosphoribosyltransferase (GUAPRT), EC 2.4.2.8
   Guanine + 5-Phospho-alpha-D-ribose 1-diphosphate -> GMP + Diphosphate  (cytosol)
   Genes: WP_013103614.1 or WP_013103871.1

31. Guanylate kinase (GMP:ATP) (GK1), EC 2.7.4.8
   ATP + GMP <-> ADP + GDP  (cytosol)
   Genes: WP_013103094.1 or WP_013103295.1

32. 5'-nucleotidase (GMP) (NTD9), EC 3.1.3.5
   GMP + H2O -> Guanosine + Phosphate  (cytosol)
   Genes: WP_013103412.1

33. Nucleoside-diphosphate kinase (ATP:GDP) (NDPK1), EC 2.7.4.6
   ATP + GDP <-> ADP + GTP  (cytosol)
   Genes: WP_013103741.1

34. Nucleoside-diphosphate kinase (ATP:UDP) (NDPK2), EC 2.7.4.6
   ATP + UDP <-> ADP + UTP  (cytosol)
   Genes: WP_013103741.1

35. Ribonucleoside triphosphate reductase  UTP (RNTR4), EC 1.17.4.2
   Reduced thioredoxin + UTP -> DUTP + H2O + Oxidized thioredoxin  (cytosol)
   Genes: WP_012304810.1

36. DUTP diphosphatase (DUTPDP), EC 3.6.1.23
   DUTP + H2O -> DUMP + H+ + Diphosphate  (cytosol)
   Genes: WP_013103000.1

37. 5'-nucleotidase (dUMP) (NTD1), EC 3.1.3.89
   DUMP + H2O -> Deoxyuridine + Phosphate  (cytosol)
   Genes: WP_013103412.1 or WP_013975164.1

38. Deoxyuridine kinase (ATP:Deoxyuridine) (DURIK1), EC 2.7.1.21
   ATP + Deoxyuridine -> ADP + DUMP + H+  (cytosol)
   Genes: WP_013103567.1

39. Thymidylate synthase (TMDS), EC 2.1.1.45
   DUMP + 5,10-Methylenetetrahydrofolate -> 7,8-Dihydrofolate + DTMP  (cytosol)
   Genes: WP_013103711.1 or WP_013103886.1

40. DTMP kinase (DTMPK), EC 2.7.4.9
   ATP + DTMP <-> ADP + DTDP  (cytosol)
   Genes: WP_013103516.1

41. Nucleoside-diphosphate kinase (ATP:dTDP) (NDPK4), EC 2.7.4.6
   ATP + DTDP <-> ADP + DTTP  (cytosol)
   Genes: WP_013103741.1

42. 5'-nucleotidase (dTMP) (NTD5), EC 3.1.3.89
   DTMP + H2O -> Phosphate + Thymidine  (cytosol)
   Genes: WP_013103412.1 or WP_013975164.1

43. Thymidine kinase (ATP:thymidine) (TMDK1), EC 2.7.1.21
   ATP + Thymidine -> ADP + DTMP + H+  (cytosol)
   Genes: WP_013103567.1

44. Uridylate kinase (dUMP) (URIDK2r), EC 2.7.4.9
   ATP + DUMP <-> ADP + DUDP  (cytosol)
   Genes: WP_013102381.1 or WP_013103516.1 or WP_013104014.1

45. Nucleoside-diphosphate kinase (ATP:dUDP) (NDPK6), EC 2.7.4.6
   ATP + DUDP <-> ADP + DUTP  (cytosol)
   Genes: WP_013103741.1

46. Nicotinate-nucleotide adenylyltransferase (NNATr), EC 2.7.7.18
   ATP + H+ + Nicotinate D-ribonucleotide <-> Deamino-NAD+ + Diphosphate  (cytosol)
   Genes: WP_013103275.1

47. 5'-nucleotidase (dCMP) (NTD3), EC 3.1.3.89
   DCMP + H2O -> Deoxycytidine + Phosphate  (cytosol)
   Genes: WP_013103412.1

48. Deoxycytidine deaminase (DCYTD), EC 3.5.4.5
   Deoxycytidine + H+ + H2O -> Deoxyuridine + Ammonium  (cytosol)
   Genes: WP_013103227.1

49. 5'-nucleotidase (CMP) (NTD4), EC 3.1.3.91
   CMP + H2O -> Cytidine + Phosphate  (cytosol)
   Genes: WP_013103412.1

50. Cytidine deaminase (CYTD), EC 3.5.4.5
   Cytidine + H+ + H2O -> Ammonium + Uridine  (cytosol)
   Genes: WP_013103227.1

51. ATP:cytidine 5'-phosphotransferase (CYTDK1), EC 2.7.1.48
   ATP + Cytidine -> ADP + CMP + H+  (cytosol)
   Genes: WP_013102686.1

52. Cytidine kinase (GTP) (CYTDK2), EC 2.7.1.48
   Cytidine + GTP -> CMP + GDP + H+  (cytosol)
   Genes: WP_013102686.1

53. 5'-nucleotidase (dAMP) (NTD6), EC 3.1.3.89
   DAMP + H2O -> Deoxyadenosine + Phosphate  (cytosol)
   Genes: WP_013103412.1

54. 5'-nucleotidase (AMP) (NTD7), EC 3.1.3.5
   AMP + H2O -> Adenosine + Phosphate  (cytosol)
   Genes: WP_013103412.1

55. Adenosine deaminase (ADA), EC 3.5.4.4
   Adenosine + H+ + H2O -> Inosine + Ammonium  (cytosol)

56. Inosine hydrolase (INSH), EC 3.2.2.8
   H2O + Inosine -> Hypoxanthine + D-Ribose  (cytosol)
   Genes: WP_013102802.1 or WP_013102803.1 or WP_013104081.1

57. Adenosine kinase (ADNK1), EC 2.7.1.74
   Adenosine + ATP -> ADP + AMP + H+  (cytosol)
   Genes: WP_013103454.1 or WP_013103823.1

58. Nucleoside-triphosphatase (GTP) (NTP3), EC 3.6.5.6
   GTP + H2O -> GDP + H+ + Phosphate  (cytosol)
   Genes: WP_013102629.1

59. Nucleoside triphosphate pyrophosphorylase (gtp) (NTPP2), EC 3.6.1.8
   GTP + H2O -> GMP + H+ + Diphosphate  (cytosol)
   Genes: WP_013102461.1

60. Ribonucleoside-diphosphate reductase (ADP) (RNDR1), EC 1.17.4.1
   ADP + Reduced thioredoxin -> DADP + H2O + Oxidized thioredoxin  (cytosol)
   Genes: WP_013102626.1

61. Ribonucleoside-diphosphate reductase (GDP) (RNDR2), EC 1.17.4.1
   GDP + Reduced thioredoxin -> DGDP + H2O + Oxidized thioredoxin  (cytosol)
   Genes: WP_013102626.1 or (WP_013103478.1 and WP_013103480.1)

62. Deoxyguanylate kinase (dGMP:ATP) (DGK1), EC 2.7.4.8
   ATP + DGMP <-> ADP + DGDP  (cytosol)
   Genes: WP_013103094.1 or WP_013103295.1

63. Nucleoside-diphosphate kinase (ATP:dGDP) (NDPK5), EC 2.7.4.6
   ATP + DGDP <-> ADP + DGTP  (cytosol)
   Genes: WP_013103741.1

64. Nucleoside triphosphate pyrophosphorylase (dgtp) (NTPP1), EC 3.6.1.19
   DGTP + H2O -> DGMP + H+ + Diphosphate  (cytosol)
   Genes: WP_013102461.1

65. 5'-nucleotidase (dGMP) (NTD8), EC 3.1.3.89
   DGMP + H2O -> Deoxyguanosine + Phosphate  (cytosol)
   Genes: WP_013103412.1

66. Ribonucleoside-diphosphate reductase (UDP) (RNDR4), EC 1.17.4.1
   Reduced thioredoxin + UDP -> DUDP + H2O + Oxidized thioredoxin  (cytosol)
   Genes: WP_013102626.1

67. Ribonucleoside triphosphate reductase  ATP (RNTR1), EC 1.17.4.2
   ATP + Reduced thioredoxin -> DATP + H2O + Oxidized thioredoxin  (cytosol)
   Genes: WP_012304810.1

68. Ribonucleoside triphosphate reductase  GTP (RNTR2), EC 1.17.4.2
   GTP + Reduced thioredoxin -> DGTP + H2O + Oxidized thioredoxin  (cytosol)
   Genes: WP_012304810.1